RNA biosynthesis > RNA polymerase II-dependent transcription > transcription co-activation > SAGA complex > SPT recruitment module > component HAF/TAF1
Chara braunii, MapMan bin assignment (PLAZA 5.0)

Identifier: 15.3.4.3.3.4
Parent bin: RNA biosynthesis > RNA polymerase II-dependent transcription > transcription co-activation > SAGA complex > SPT recruitment module

Genes assigned to this bin (1):
- CBR_g2821
